Citrate cycle (TCA cycle) in Natronococcus occultus SP4
Subsystem of KBase model GCF_000328685.1, a genome-scale metabolic model of Natronococcus occultus SP4. It holds 8 reactions and 8 genes.
The model file names no subsystems; reactions are grouped by the subsystem or pathway that their identifiers have in BiGG, VMH, KEGG or MetaCyc, so a group may be only a fragment of its pathway.

1. (S)-malate:NAD+ oxidoreductase, EC 1.1.1.299, 1.1.1.37
   NAD + L-Malate <=> NADH + Oxaloacetate + H+  (cytosol)
   Genes: mdh

2. acetyl-CoA:oxaloacetate C-acetyltransferase (thioester-hydrolysing), EC 2.3.3.1, 2.3.3.16, 2.3.3.3
   H2O + Acetyl-CoA + Oxaloacetate => CoA + H+ + Citrate  (cytosol)
   Genes: citZ

3. citrate hydro-lyase (cis-aconitate-forming), EC 4.2.1.3, 4.2.1.4
   Citrate <=> H2O + cis-Aconitate  (cytosol)
   Genes: acnA and NATOC_RS11025

4. isocitrate hydro-lyase (cis-aconitate-forming), EC 4.2.1.3
   Isocitrate <=> H2O + cis-Aconitate  (cytosol)
   Genes: acnA and NATOC_RS11025

5. Succinate:CoA ligase (ADP-forming), EC 6.2.1.5
   ATP + CoA + Succinate <=> ADP + Phosphate + Succinyl-CoA  (cytosol)
   Genes: sucC and sucD

6. (S)-malate hydro-lyase (fumarate-forming), EC 4.2.1.2
   L-Malate <=> H2O + Fumarate  (cytosol)
   Genes: NATOC_RS08145

7. Isocitrate:NADP+ oxidoreductase (decarboxylating), EC 1.1.1.42
   NADP + Isocitrate <=> NADPH + H+ + Oxalosuccinate  (cytosol)
   Genes: icd

8. oxalosuccinate carboxy-lyase (2-oxoglutarate-forming), EC 1.1.1.42, 4.1.1.-
   H+ + Oxalosuccinate => CO2 + 2-Oxoglutarate  (cytosol)
   Genes: icd

Genes: icd, mdh, sucC, sucD, NATOC_RS08145, acnA, NATOC_RS11025, citZ